EMBL GEMs Alicyclobacillus pomorum DSM 14955: Amino acids and related molecules
Organism: Alicyclobacillus pomorum DSM 14955
25 reactions and 24 genes.
The model file names no subsystems; reactions are grouped by the subsystem or pathway that their identifiers have in BiGG, VMH, KEGG or MetaCyc, so a group may be only a fragment of its pathway.

- Acetyl-CoA + H2O + 2,3,4,5-Tetrahydrodipicolinate → CoA + N Acetyl L 2 amino 6 oxopimelate in the cytosol. Tetrahydrodipicolinate acetyltransferase (EC 2.3.1.-, 2.3.1.89), encoded by WP_026963642.1.
- L-Glutamate + N Acetyl L 2 amino 6 oxopimelate → 2-Oxoglutarate + N6 Acetyl LL 2 6 diaminopimelate in the cytosol. Acetyl L L diaminopimelate aminotransferase, encoded by WP_026963640.1.
- H2O + N6 Acetyl LL 2 6 diaminopimelate ⇌ LL-2,6-Diaminoheptanedioate + Acetate in the cytosol. N6 acetyl LL 2 6 diaminoheptanedioate amidohydrolase, encoded by WP_026963641.1.
- 2-Oxoglutarate + L Ornithine → L-Glutamate + L-Glutamate 5-semialdehyde in the cytosol. Ornithine transaminase (EC 2.6.1.13), encoded by WP_026964824.1.
- L-Glutamate + 3-(Imidazol-4-yl)-2-oxopropyl phosphate → 2-Oxoglutarate + H+ + L-Histidinol phosphate in the cytosol. Histidinol phosphate transaminase (EC 2.6.1.9), encoded by WP_026963299.1 or WP_051375110.1.
- L-Arginine + H2O → Urea + L Ornithine in the cytosol. Arginase (EC 3.5.3.1), encoded by WP_084453624.1.
- Carbamoyl phosphate + L Ornithine ⇌ L-Citrulline + H+ + Phosphate in the cytosol. Ornithine carbamoyltransferase (EC 2.1.3.3), encoded by WP_084453715.1.
- (R)-2,3-Dihydroxy-3-methylpentanoate → H2O + R 2 Oxo 3 methylpentanoate in the cytosol. Dihydroxy acid dehydratase  2 3 dihydroxy 3 methylpentanoate, encoded by WP_026963208.1.
- H2O + L-Isoleucine + NAD+ ⇌ H+ + NADH + Ammonium + R 2 Oxo 3 methylpentanoate in the cytosol. Isoleucine dehydrogenase (EC 1.4.1.20, 1.4.1.9), encoded by WP_026963903.1.
- 2,3-diketo-5-methylthio-1-phosphopentane ⇌ H+ + 2 hydroxy 3 keto 5 methylthiopentenyl 1 phosphate in the cytosol. 2 3 diketo 5 methylthiopentyl 1 phosphate enolase (EC 3.1.3.77, 5.3.2.5), encoded by WP_026965184.1.
- H2O + 2 hydroxy 3 keto 5 methylthiopentenyl 1 phosphate → H+ + Phosphate + 1 2 dihydroxy 3 keto 5 methylthiopentene in the cytosol. 2 hydroxy 3 keto 5 methylthiopentenyl 1 phosphate phophatase, encoded by WP_026965183.1.
- NAD+ + 3-Hydroxy-2-methylpropanoate → H+ + NADH + 2R 2 Methyl 3 oxopropanoate in the cytosol. 3 hydroxyisobutyrate dehydrogenase, encoded by WP_026964278.1.
- L-Glutamine + 5-[(5-phospho-1-deoxyribulos-1-ylamino)methylideneamino]-1-(5-phosphoribosyl)imidazole-4-carboxamide → 5-Amino-1-(5-Phospho-D-ribosyl)imidazole-4-carboxamide + D-erythro-1-(Imidazol-4-yl)glycerol 3-phosphate + L-Glutamate + 2 H+ in the cytosol. Imidazole glycerol 3 phosphate synthase (EC 2.4.2.-, 4.1.3.-, 4.3.2.), encoded by WP_026963301.1.
- D-erythro-1-(Imidazol-4-yl)glycerol 3-phosphate + H+ → H2O + 3-(Imidazol-4-yl)-2-oxopropyl phosphate in the cytosol. Imidazoleglycerol phosphate dehydratase (EC 4.2.1.19), encoded by WP_026963298.1.
- H2O + 4-Imidazolone-5-propanoate → N-Formimidoyl-L-glutamate in the cytosol. Imidazolonepropionase (EC 3.5.2, 3.5.2.7), encoded by WP_026964079.1.
- H2O + N-Formimidoyl-L-glutamate → L-Glutamate + Formamide in the cytosol. Formimidoylglutamase (EC 3.5.3.8), encoded by WP_084453513.1.
- CoA + NAD+ + S Methylmalonate semialdehyde → CO2 + NADH + Propanoyl-CoA in the cytosol. Methylmalonate semialdehyde dehydrogenase  acylating, encoded by WP_026965471.1.
- H+ + H2O + 1-(5-Phosphoribosyl)-AMP → 1-(5-Phosphoribosyl)-5-[(5-phosphoribosylamino)methylideneamino]imidazole-4-carboxamide in the cytosol. Phosphoribosyl AMP cyclohydrolase (EC 3.5.4.19), encoded by WP_026963302.1.
- O-Succinyl-L-homoserine + Methanethiol → H+ + L-Methionine + Succinate in the cytosol. O succinylhomoserine lyase  methanethiol (EC 4.2.99.9), encoded by WP_026965448.1.
- Hydrogen peroxide + L-Methionine → H2O + L methionine R oxide in the cytosol. L methionine R oxide  H2O2, encoded by WP_026964166.1.
- Reduced thioredoxin + L methionine R oxide → H2O + L-Methionine + Oxidized thioredoxin in the cytosol. L methionine R oxide reductase  trdrd, encoded by WP_026964166.1.
- Hydrogen peroxide + L-Methionine → H2O + L Methionine S oxide in the cytosol. L methionine S oxide reductase  H2O2, encoded by WP_026964406.1.
- Reduced thioredoxin + L Methionine S oxide → H2O + L-Methionine + Oxidized thioredoxin in the cytosol. L methionine S oxide reductase  trdrd (EC 1.8.4.13, 1.8.4.14), encoded by WP_026964406.1.
- L-Cysteine + H2O → H+ + Hydrogen sulfide + Ammonium + Pyruvate in the cytosol. Tryptophanase  L cysteine (EC 4.4.1.1, 4.4.1.28, 4.4.1.8), encoded by WP_026963812.1.
- L-Aspartate + 2-keto-4-methylthiobutyrate → L-Methionine + Oxaloacetate in the cytosol. 2 keto 4 methylthiobutyrate transamination, encoded by WP_035465809.1.

Genes: WP_026963641.1, WP_026963642.1, WP_026963640.1, WP_084453624.1, WP_026963208.1, WP_026965184.1, WP_084453513.1, WP_026964278.1, WP_026965183.1, WP_026963299.1, WP_051375110.1, WP_026963301.1, WP_026963298.1, WP_026963903.1, WP_026964079.1, WP_026964166.1, WP_026964406.1, WP_026965471.1, WP_084453715.1, WP_026964824.1, WP_026963302.1, WP_026965448.1, WP_026963812.1, WP_035465809.1